Organism: Isoptericola sediminis. Proteins placed by automatic annotation (unreviewed entries).

Sub-pathway: ppGpp from GTP
Step 1 of 2: GTP diphosphokinase (EC 2.7.6.5). Genes: HLI28_14305 (A0A849JZJ2)
  GTP + ATP = guanosine 3'-diphosphate 5'-triphosphate + AMP [RHEA:22088]

Pathway: ppGpp biosynthesis (purine metabolism) in Isoptericola sediminis.
